Regulon: GSMUA_Achr10G00770_001 targets
Species: Musa acuminata
Database: PlantRegMap
Method: promoter scan with the factor's binding motif, no further support

Genes with the motif in their promoter (183):
GSMUA_Achr4G10870_001, GSMUA_Achr8G01930_001, GSMUA_AchrUn_randomG06030_001, GSMUA_Achr4G32640_001, GSMUA_Achr7G27000_001, GSMUA_Achr4G29220_001, GSMUA_Achr1G00580_001, GSMUA_AchrUn_randomG00640_001, GSMUA_Achr11G03690_001, GSMUA_Achr11G25360_001, GSMUA_Achr10G16210_001, GSMUA_Achr10G22540_001, GSMUA_Achr3G16040_001, GSMUA_Achr2G18210_001, GSMUA_Achr6G12320_001, GSMUA_Achr3G25260_001, GSMUA_Achr7G20000_001, GSMUA_Achr11G21840_001, GSMUA_Achr6G07240_001, GSMUA_Achr1G00240_001, GSMUA_Achr11G24500_001, GSMUA_Achr4G31800_001, GSMUA_Achr3G20980_001, GSMUA_Achr10G26080_001, GSMUA_Achr2G21770_001,
GSMUA_Achr5G05320_001, GSMUA_Achr6G24160_001, GSMUA_Achr6G18110_001, GSMUA_Achr8G05820_001, GSMUA_Achr6G03680_001, GSMUA_Achr9G12350_001, GSMUA_Achr3G11950_001, GSMUA_Achr9G01650_001, GSMUA_Achr7G14580_001, GSMUA_Achr3G23230_001, GSMUA_Achr1G02430_001, GSMUA_Achr6G20460_001, GSMUA_Achr2G15670_001, GSMUA_Achr1G19100_001, GSMUA_Achr2G07220_001, GSMUA_Achr7G13810_001, GSMUA_AchrUn_randomG00440_001, GSMUA_Achr6G10780_001, GSMUA_Achr8G19020_001, GSMUA_Achr8G14620_001, GSMUA_Achr6G14140_001, GSMUA_Achr6G35750_001, GSMUA_Achr11G15390_001, GSMUA_Achr6G16600_001, GSMUA_Achr6G32360_001,
GSMUA_Achr5G29330_001, GSMUA_Achr10G29310_001, GSMUA_AchrUn_randomG24152_001, GSMUA_Achr6G10790_001, GSMUA_Achr6G34750_001, GSMUA_Achr11G07500_001, GSMUA_Achr2G02810_001, GSMUA_Achr5G15900_001, GSMUA_Achr6G23470_001, GSMUA_Achr7G10150_001, GSMUA_AchrUn_randomG03070_001, GSMUA_Achr1G00590_001, GSMUA_Achr11G22850_001, GSMUA_Achr9G15120_001, GSMUA_Achr4G11080_001, GSMUA_Achr6G26920_001, GSMUA_Achr5G19160_001, GSMUA_Achr10G00360_001, GSMUA_Achr4G00540_001, GSMUA_Achr10G14030_001, GSMUA_Achr8G12210_001, GSMUA_Achr1G07580_001, GSMUA_Achr9G19130_001, GSMUA_Achr10G10770_001, GSMUA_Achr4G28420_001,
GSMUA_Achr6G12490_001, GSMUA_Achr3G11470_001, GSMUA_Achr7G21950_001, GSMUA_Achr6G06500_001, GSMUA_Achr1G14960_001, GSMUA_Achr9G21910_001, GSMUA_Achr3G24790_001, GSMUA_Achr7G26280_001, GSMUA_Achr8G24830_001, GSMUA_AchrUn_randomG17620_001, GSMUA_Achr5G05700_001, GSMUA_Achr7G18500_001, GSMUA_Achr10G06812_001, GSMUA_Achr11G16250_001, GSMUA_Achr1G07940_001, GSMUA_AchrUn_randomG22430_001, GSMUA_Achr6G11570_001, GSMUA_Achr7G10580_001, GSMUA_Achr4G31810_001, GSMUA_Achr7G23800_001, GSMUA_Achr1G13240_001, GSMUA_Achr1G19110_001, GSMUA_Achr2G00840_001, GSMUA_Achr8G19330_001, GSMUA_AchrUn_randomG06760_001,
GSMUA_Achr5G11170_001, GSMUA_Achr10G14930_001, GSMUA_Achr9G20460_001, GSMUA_Achr2G19070_001, GSMUA_Achr2G11210_001, GSMUA_Achr8G27120_001, GSMUA_Achr8G06870_001, GSMUA_Achr1G01490_001, GSMUA_Achr5G25390_001, GSMUA_Achr10G27430_001, GSMUA_Achr6G10340_001, GSMUA_AchrUn_randomG26260_001, GSMUA_Achr5G03410_001, GSMUA_Achr11G21960_001, GSMUA_Achr5G11180_001, GSMUA_Achr9G10370_001, GSMUA_Achr3G29520_001, GSMUA_AchrUn_randomG05750_001, GSMUA_AchrUn_randomG17010_001, GSMUA_Achr8G21300_001, GSMUA_Achr7G27002_001, GSMUA_Achr7G26620_001, GSMUA_Achr10G08020_001, GSMUA_Achr3G25040_001, GSMUA_Achr4G25210_001,
GSMUA_Achr11G00940_001, GSMUA_Achr8G01010_001, GSMUA_Achr6G21730_001, GSMUA_Achr4G15170_001, GSMUA_Achr9G22960_001, GSMUA_Achr10G15360_001, GSMUA_Achr9G19850_001, GSMUA_Achr10G06813_001, GSMUA_Achr10G23310_001, GSMUA_Achr10G31250_001, GSMUA_Achr4G19340_001, GSMUA_Achr4G12280_001, GSMUA_Achr9G17910_001, GSMUA_Achr5G14120_001, GSMUA_AchrUn_randomG00170_001, GSMUA_Achr1G02860_001, GSMUA_Achr4G11570_001, GSMUA_Achr3G01490_001, GSMUA_AchrUn_randomG04810_001, GSMUA_Achr8G03730_001, GSMUA_AchrUn_randomG10140_001, GSMUA_Achr5G28080_001, GSMUA_Achr11G03670_001, GSMUA_Achr2G19990_001, GSMUA_Achr9G18470_001,
GSMUA_Achr11G10050_001, GSMUA_Achr5G09630_001, GSMUA_Achr2G05360_001, GSMUA_Achr10G01700_001, GSMUA_Achr2G13190_001, GSMUA_Achr2G16030_001, GSMUA_Achr4G24430_001, GSMUA_Achr11G00110_001, GSMUA_Achr5G11550_001, GSMUA_Achr4G25370_001, GSMUA_Achr1G06470_001, GSMUA_Achr3G28080_001, GSMUA_Achr4G11580_001, GSMUA_Achr2G17450_001, GSMUA_AchrUn_randomG17710_001, GSMUA_Achr4G32030_001, GSMUA_Achr6G13210_001, GSMUA_Achr8G34510_001, GSMUA_Achr3G10500_001, GSMUA_Achr1G07360_001, GSMUA_Achr9G06890_001, GSMUA_Achr10G29300_001, GSMUA_Achr7G20750_001, GSMUA_Achr10G16570_001, GSMUA_Achr10G19960_001,
GSMUA_AchrUn_randomG22680_001, GSMUA_Achr2G00040_001, GSMUA_Achr10G20460_001, GSMUA_Achr11G02680_001, GSMUA_Achr8G19320_001, GSMUA_Achr8G20580_001, GSMUA_Achr9G09360_001, GSMUA_Achr1G14660_001
